Organism: Lachnellula willkommii. Proteins placed by automatic annotation (unreviewed entries).

Sub-pathway: D-ribose 5-phosphate from D-ribulose 5-phosphate (non-oxidative stage)
Step 1 of 1: ribose-5-phosphate isomerase (EC 5.3.1.6). Genes: RKI1 (LAWI1_G003592, A0A559MF43)
  aldehydo-D-ribose 5-phosphate = D-ribulose 5-phosphate [RHEA:14657]

Sub-pathway: D-glyceraldehyde 3-phosphate and beta-D-fructose 6-phosphate from D-ribose 5-phosphate and D-xylulose 5-phosphate (non-oxidative stage)
Step 2 of 3: transaldolase (EC 2.2.1.2). Genes: tal (LAWI1_G005644, A0A559M002), LAWI1_G001178 (A0A559ML85)
  D-sedoheptulose 7-phosphate + D-glyceraldehyde 3-phosphate = D-erythrose 4-phosphate + beta-D-fructose 6-phosphate [RHEA:17053]

Sub-pathway: D-ribulose 5-phosphate from D-glucose 6-phosphate (oxidative stage)
Step 1 of 3: glucose-6-phosphate dehydrogenase (NADP(+)) (EC 1.1.1.49); glucose-6-phosphate dehydrogenase [NAD(P)(+)] (EC 1.1.1.363). Genes: gsdA (LAWI1_G004691, A0A559M0P7)
  D-glucose 6-phosphate + NADP(+) = 6-phospho-D-glucono-1,5-lactone + NADPH + H(+) [RHEA:15841]
Step 3 of 3: phosphogluconate dehydrogenase (NADP(+)-dependent, decarboxylating) (EC 1.1.1.44). Genes: GND2 (LAWI1_G007835, A0A559MB15)
  6-phospho-D-gluconate + NADP(+) = D-ribulose 5-phosphate + CO2 + NADPH [RHEA:10116]

Sub-pathway: D-xylulose 5-phosphate from D-ribulose 5-phosphate (non-oxidative stage)
Step 1 of 1: ribulose-phosphate 3-epimerase (EC 5.1.3.1). Genes: RPE1 (LAWI1_G008178, A0A559M964)
  D-ribulose 5-phosphate = D-xylulose 5-phosphate [RHEA:13677]

Not placed at a step:
Other members. Genes: LAWI1_G008116 (A0A559MCU4)

Pathway: pentose phosphate pathway (carbohydrate degradation) in Lachnellula willkommii.
